Pyridoxal 5'-phosphate salvage in Naematelia encephala

Class: Cofactor metabolism. Proteins placed by automatic annotation (unreviewed entries).

Other members. Genes: BCR39DRAFT_537602 (A0A1Y2AZI5)
